Thiamine metabolism in Bacteroides stercoris ERR2230162
Subsystem of AGORA2 Bacteroides stercoris ERR2230162, a genome-scale metabolic model of Bacteroides stercoris ERR2230162, version 2.01. It holds 7 reactions and 7 genes.

reaction | equation | compartment | EC | gene rule | PMID
4-amino-5-hydroxymethyl-2-methylpyrimidine synthetase | 5-amino-1-(5-phospho-D-ribosyl)imidazole + H2O → 4-Amino-5-hydroxymethyl-2-methylpyrimidine + glycolaldehyde + 0.5 O2 + phosphate | cytosol | - | ERR2230162.contigs.RAST.CDS.1021 | -
hydroxymethylpyrimidine kinase (ATP) | 4-Amino-5-hydroxymethyl-2-methylpyrimidine + ATP → 4-Amino-2-methyl-5-phosphomethylpyrimidine + ADP + H+ | cytosol | 2.7.1.49 | ERR2230162.contigs.RAST.CDS.1025 | -
phosphomethylpyrimidine kinase | 4-Amino-2-methyl-5-phosphomethylpyrimidine + ATP → 2-Methyl-4-amino-5-hydroxymethylpyrimidine diphosphate + ADP | cytosol | 2.7.4.7 | ERR2230162.contigs.RAST.CDS.1025 | -
thiamine-phosphate diphosphorylase | 2-Methyl-4-amino-5-hydroxymethylpyrimidine diphosphate + 4-Methyl-5-(2-phosphoethyl)-thiazole + H+ → Diphosphate + Thiamin monophosphate | cytosol | 2.5.1.3 | ERR2230162.contigs.RAST.CDS.1019 | -
thiamine-phosphate kinase | ATP + Thiamin monophosphate → ADP + Thiamine diphosphate | cytosol | 2.7.4.16 | ERR2230162.contigs.RAST.CDS.3035 | -
4-amino-2-methyl-5-phosphomethylpyrimidine synthetase | 5-amino-1-(5-phospho-D-ribosyl)imidazole + H2O + NAD+ → 4-Amino-2-methyl-5-phosphomethylpyrimidine + 2 Formate + 3 H+ + NADH | cytosol | - | - | -
thiazole phosphate synthesis | ATP + L-cysteine + 1-deoxy-D-xylulose 5-phosphate + L-tyrosine → 4-Hydroxy-benzyl alcohol + 4-Methyl-5-(2-phosphoethyl)-thiazole + L-alanine + AMP + CO2 + H2O + H+ + Diphosphate | cytosol | - | unknown genes and ERR2230162.contigs.RAST.CDS.1018 and unknown gene and ERR2230162.contigs.RAST.CDS.1020 and ERR2230162.contigs.RAST.CDS.1023 | -

Genes: ERR2230162.contigs.RAST.CDS.1021, ERR2230162.contigs.RAST.CDS.1025, ERR2230162.contigs.RAST.CDS.1018, ERR2230162.contigs.RAST.CDS.1020, ERR2230162.contigs.RAST.CDS.1023, ERR2230162.contigs.RAST.CDS.3035, ERR2230162.contigs.RAST.CDS.1019